One subsystem of EMBL GEMs Kaistia adipata DSM 17808, a genome-scale metabolic model of Kaistia adipata DSM 17808: 3 reactions.
The model file names no subsystems; reactions are grouped by the subsystem or pathway that their identifiers have in BiGG, VMH, KEGG or MetaCyc, so a group may be only a fragment of its pathway.

- ATP + 9 CoA + 7 FAD + 8 H2O + 8 NAD+ + Octadecenoate (n-C18:1) -> 9 Acetyl-CoA + AMP + 7 FADH2 + 8 H+ + 8 NADH + Diphosphate in the cytosol. FAO10, no gene assigned.
- H2O + Phosphatidylethanolamine (dihexadecanoyl, n-C16:0) -> 2-Acyl-sn-glycero-3-phosphoethanolamine (n-C16:0) + H+ + Hexadecanoate (n-C16:0) in the cytosol. PLIPA1E160 (EC 3.1.1.32), no gene assigned.
- H2O + Phosphatidylethanolamine (dioctadecanoyl, n-C18:0) -> 2-Acyl-sn-glycero-3-phosphoethanolamine (n-C18:0) + H+ + Octadecanoate (n-C18:0) in the cytosol. PLIPA1E180 (EC 3.1.1.32), no gene assigned.

Subsystem: Fatty Acid Metabolism